Organism: Aneurinibacillus migulanus. Proteins placed by automatic annotation (unreviewed entries).

Sub-pathway: UDP-N-acetyl-alpha-D-glucosamine from N-acetyl-alpha-D-glucosamine 1-phosphate
Step 1 of 1: UDP-N-acetylglucosamine diphosphorylase (EC 2.7.7.23); glucosamine-1-phosphate N-acetyltransferase (EC 2.3.1.157). Genes: glmU (AF333_31125, A0A0D1YM79)
  N-acetyl-alpha-D-glucosamine 1-phosphate + UTP + H(+) = UDP-N-acetyl-alpha-D-glucosamine + diphosphate [RHEA:13509]
  alpha-D-glucosamine 1-phosphate + acetyl-CoA = N-acetyl-alpha-D-glucosamine 1-phosphate + CoA + H(+) [RHEA:13725]

Pathway: UDP-N-acetyl-alpha-D-glucosamine biosynthesis (nucleotide-sugar biosynthesis) in Aneurinibacillus migulanus.
